Organism: Brassica rapa
Source: MapMan bin assignment (PLAZA 5.0)

Phase (9):
BraA01t01732Z BraA02t06517Z BraA03t12832Z BraA05t21362Z BraA05t22642Z BraA06t23757Z BraA07t31067Z BraA09t38178Z BraSC37t46157Z

Transfer phase (12):
BraA01t01675Z, BraA01t03106Z, BraA03t10165Z, BraA03t11970Z, BraA03t12316Z, BraA03t14902Z, BraA06t23933Z, BraA08t35307Z, BraA09t36529Z, BraA10t44244Z, BraA10t44815Z, BraSC37t46137Z

MapMan bin: Coenzyme metabolism > iron-sulfur cluster assembly machinery > plastidial SUF system
Identifier: 7.11.1
Parent bin: Coenzyme metabolism > iron-sulfur cluster assembly machinery
Child terms with annotated genes: Coenzyme metabolism > iron-sulfur cluster assembly machinery > plastidial SUF system > assembly phase (9); Coenzyme metabolism > iron-sulfur cluster assembly machinery > plastidial SUF system > transfer phase (12)
